Organism: Cobetia crustatorum. Proteins placed by automatic annotation (unreviewed entries).

Sub-pathway: menaquinol from 1,4-dihydroxy-2-naphthoate
Step 2 of 2: demethylmenaquinone methyltransferase (EC 2.1.1.163); 2-methoxy-6-polyprenyl-1,4-benzoquinol methylase (EC 2.1.1.201). Genes: ubiE (FQP86_14365, A0A558HH40)
  a 2-demethylmenaquinol + S-adenosyl-L-methionine = a menaquinol + S-adenosyl-L-homocysteine + H(+) [RHEA:42640]
  a 2-methoxy-6-(all-trans-polyprenyl)benzene-1,4-diol + S-adenosyl-L-methionine = a 5-methoxy-2-methyl-3-(all-trans-polyprenyl)benzene-1,4-diol + S-adenosyl-L-homocysteine + H(+) [RHEA:28286]

Pathway: menaquinone biosynthesis (quinol/quinone metabolism) in Cobetia crustatorum.
